L-tyrosine biosynthesis in Virgibacillus phasianinus

Class: Amino-acid biosynthesis. Proteins placed by automatic annotation (unreviewed entries).

Sub-pathway: (4-hydroxyphenyl)pyruvate from prephenate (NAD(+) route)
Step 1 of 1: prephenate dehydrogenase (EC 1.3.1.12). Genes: CFK37_17330 (A0A220U749)
  prephenate + NAD(+) = 3-(4-hydroxyphenyl)pyruvate + CO2 + NADH [RHEA:13869]
